Pathway: Teichoic acid biosynthesis - Thermophilibacter immobilis
KEGG pathway tio00552
Organism: Thermophilibacter immobilis (Prokaryotes > Bacteria > Actinomycetota > Thermophilibacter)
The steps and any description are KEGG's general ones. This genome's genes are matched to them by orthology.
Only part of this genome's gene assignments is listed here.
Class: Metabolism > Glycan biosynthesis and metabolism

[Reactions]
  di-trans,poly-cis-Undecaprenyl diphosphate => di-trans,poly-cis-Undecaprenyl phosphate. di-trans,poly-cis-Undecaprenyl diphosphate + H2O <=> di-trans,poly-cis-Undecaprenyl phosphate + Orthophosphate (R05627, EC 3.6.1.27). Catalysed by undecaprenyl-diphosphatase: INP52_07820.
  D-Alanine + (DAG)1 (Glc)2 (GlcNAc)1 (Gro)2 (*)1 (P)2 => (Ala)1 (DAG)1 (Glc)2 (GlcNAc)1 (Gro)2 (*)1 (P)2. ATP + D-Alanine + G13185 <=> AMP + Diphosphate + G13186 (R12812, EC 6.1.1.13). Catalysed by D-alanine--poly(phosphoribitol) ligase subunit 1: INP52_07685; membrane protein involved in D-alanine export: dltB (INP52_07680); D-alanine transfer protein: dltD (INP52_07670); D-alanine--poly(phosphoribitol) ligase subunit 2: dltC (INP52_07675).
  D-Alanine + (DAG)1 (Gal)2 (Glc)1 (Gro)2 (*)1 (P)2 => (Ala)1 (DAG)1 (Gal)2 (Glc)1 (Gro)2 (*)1 (P)2. ATP + D-Alanine + G13192 <=> AMP + Diphosphate + G13193 (R12904, EC 6.1.1.13). Catalysed by D-alanine--poly(phosphoribitol) ligase subunit 1: INP52_07685; membrane protein involved in D-alanine export: dltB; D-alanine transfer protein: dltD; D-alanine--poly(phosphoribitol) ligase subunit 2: dltC.
  UDP-N-acetyl-D-glucosamine + di-trans,poly-cis-Undecaprenyl phosphate => N-Acetyl-alpha-D-glucosaminyl-diphospho-ditrans,octacis-undecaprenol. UDP-N-acetyl-D-glucosamine + di-trans,poly-cis-Undecaprenyl phosphate <=> N-Acetyl-alpha-D-glucosaminyl-diphospho-ditrans,octacis-undecaprenol + UMP (R12859, EC 2.7.8.33). Catalysed by UDP-GlcNAc:undecaprenyl-phosphate/decaprenyl-phosphate GlcNAc-1-phosphate transferase: INP52_06075.
  CDP-glycerol + 4-O-[(2R)-1-Glycerophospho]-N-acetyl-beta-D-mannosaminyl-(1->4)-N-acetyl-alpha-D-glucosaminyl-diphospho-ditrans,octacis-undecaprenol => PolyGroP-WTA. n CDP-glycerol + 4-O-[(2R)-1-Glycerophospho]-N-acetyl-beta-D-mannosaminyl-(1->4)-N-acetyl-alpha-D-glucosaminyl-diphospho-ditrans,octacis-undecaprenol <=> n CMP + PolyGroP-WTA (R12861, EC 2.7.8.12). Catalysed by CDP-glycerol glycerophosphotransferase: INP52_08050.
  D-Alanine + alpha-Glycosylated WTA => (Ala)1 (Glc)1 (GlcNAc)1 (Gro)2 (ManNAc)1 (*)1 (P)2 (PP-Und)1. ATP + D-Alanine + alpha-Glycosylated WTA <=> AMP + Diphosphate + G13180 (R12863, EC 6.1.1.13). Catalysed by D-alanine--poly(phosphoribitol) ligase subunit 1: INP52_07685; membrane protein involved in D-alanine export: dltB; D-alanine transfer protein: dltD; D-alanine--poly(phosphoribitol) ligase subunit 2: dltC.
  D-Alanine + beta-Glycosylated WTA => (Ala)1 (Glc)1 (GlcNAc)1 (Gro)1 (ManNAc)1 (Rib-ol)2 (*)1 (P)3 (PP-Und)1. ATP + D-Alanine + beta-Glycosylated WTA <=> AMP + Diphosphate + G13171 (R12867, EC 6.1.1.13). Catalysed by D-alanine--poly(phosphoribitol) ligase subunit 1: INP52_07685; membrane protein involved in D-alanine export: dltB; D-alanine transfer protein: dltD; D-alanine--poly(phosphoribitol) ligase subunit 2: dltC.
  D-Alanine + alpha-O-GlcNAcylated WTA => (Ala)1 (GlcNAc)2 (Gro)2 (ManNAc)1 (Rib-ol)1 (*)1 (P)3 (PP-Und)1. ATP + D-Alanine + alpha-O-GlcNAcylated WTA <=> AMP + Diphosphate + G13175 (R12871, EC 6.1.1.13). Catalysed by D-alanine--poly(phosphoribitol) ligase subunit 1: INP52_07685; membrane protein involved in D-alanine export: dltB; D-alanine transfer protein: dltD; D-alanine--poly(phosphoribitol) ligase subunit 2: dltC.
  D-Alanine + beta-O-GlcNAcylated WTA => (Ala)1 (GlcNAc)2 (Gro)2 (ManNAc)1 (Rib-ol)1 (*)1 (P)3 (PP-Und)1. ATP + D-Alanine + beta-O-GlcNAcylated WTA <=> AMP + Diphosphate + G13177 (R12873, EC 6.1.1.13). Catalysed by D-alanine--poly(phosphoribitol) ligase subunit 1: INP52_07685; membrane protein involved in D-alanine export: dltB; D-alanine transfer protein: dltD; D-alanine--poly(phosphoribitol) ligase subunit 2: dltC.
  D-Alanine + (GlcNAc)2 (Gro)2 (ManNAc)1 (Rib-ol)1 (*)1 (P)3 (PP-Und)1 => (Ala)1 (GlcNAc)2 (Gro)2 (ManNAc)1 (Rib-ol)1 (*)1 (P)3 (PP-Und)1. ATP + D-Alanine + G13178 <=> AMP + Diphosphate + G13179 (R12875, EC 6.1.1.13). Catalysed by D-alanine--poly(phosphoribitol) ligase subunit 1: INP52_07685; membrane protein involved in D-alanine export: dltB; D-alanine transfer protein: dltD; D-alanine--poly(phosphoribitol) ligase subunit 2: dltC.
